Organism: Oikopleura dioica. Proteins placed by automatic annotation (unreviewed entries).

Member: glutathione gamma-glutamate hydrolase (EC 3.4.19.13); gamma-glutamyltransferase (EC 2.3.2.2). Genes: GSOID_T00014260001 (E4XKP5)
  glutathione + H2O = L-cysteinylglycine + L-glutamate [RHEA:28807]
  an N-terminal (5-L-glutamyl)-[peptide] + an alpha-amino acid = 5-L-glutamyl amino acid + an N-terminal L-alpha-aminoacyl-[peptide] [RHEA:23904]
  an S-substituted glutathione + H2O = an S-substituted L-cysteinylglycine + L-glutamate [RHEA:59468]

Pathway: glutathione metabolism (sulfur metabolism) in Oikopleura dioica.
